One subsystem of AGORA2 Faecalibacterium prausnitzii ERR1022484, a genome-scale metabolic model of Faecalibacterium prausnitzii ERR1022484, version 2.01: 7 reactions and 3 genes.

reaction | equation | compartment | EC | gene rule | PMID
Beta-2-1 fructan degradation, extracellular | 2 H2O + Kestose (2 fru, 1 glc inulin-type fructo-oligosaccharide) -> 2 D-Fructose + D-glucose | extracellular space | 3.2.1.65 | - | -
Beta-2-1 fructan degradation, extracellular | 4 H2O + Kestopentaose (4 fru, 1 glc inulin-type fructo-oligosaccharide) -> 4 D-Fructose + D-glucose | extracellular space | 3.2.1.65 | - | -
Beta-2-1 fructan degradation, extracellular | 3 H2O + Kestotetraose (3 fru, 1 glc inulin-type fructo-oligosaccharide) -> 3 D-Fructose + D-glucose | extracellular space | 3.2.1.65 | - | -
a-galactosidase (stachyose) | H2O + Stachyose <-> D-Galactose + Raffinose | cytosol | 3.2.1.22 | ERR1022484.contigs.RAST.CDS.2519 | -
Raffinose galactohydrolase | H2O + Raffinose -> D-Galactose + Sucrose | cytosol | 3.2.1.22 | ERR1022484.contigs.RAST.CDS.2519 | -
raffinose hydrolyzing enzyme | H2O + Raffinose -> D-Fructose + Melibiose | cytosol | 3.2.1.26 | ERR1022484.contigs.RAST.CDS.2261 or ERR1022484.contigs.RAST.CDS.259 | -
a-galactosidase (melibiose) | H2O + Melibiose -> D-Galactose + D-glucose | cytosol | 3.2.1.22 | ERR1022484.contigs.RAST.CDS.2519 | -

Genes: ERR1022484.contigs.RAST.CDS.2519, ERR1022484.contigs.RAST.CDS.2261, ERR1022484.contigs.RAST.CDS.259

Subsystem: Plant polysaccharide degradation